Glycogen biosynthesis in Deinococcus proteolyticus MRP

Class: Glycan biosynthesis. Proteins placed by automatic annotation (unreviewed entries).

Member: glucose-1-phosphate adenylyltransferase (EC 2.7.7.27). Genes: glgC (Deipr_0678, F0RLD4)
  alpha-D-glucose 1-phosphate + ATP + H(+) = ADP-alpha-D-glucose + diphosphate [RHEA:12120]
Member: starch synthase (EC 2.4.1.21). Genes: glgA (Deipr_2023, F0RMT6)
  [(1->4)-alpha-D-glucosyl](n) + ADP-alpha-D-glucose = [(1->4)-alpha-D-glucosyl](n+1) + ADP + H(+) [RHEA:18189]
Other members. Genes: glgB (Deipr_0900, F0RMK6)
